A KEGG organism pathway
Organism: Diaphorobacter limosus (Prokaryotes > Bacteria > Betaproteobacteria > Diaphorobacter)
The steps and any description are KEGG's general ones. This genome's genes are matched to them by orthology.

## Interactions and regulation (reference wiring, genes placed by orthology)
- Key: -> activation, -| inhibition, => induced expression, =| repressed expression, --- binding, -+- dissociation, ..> indirect effect, -/- lost interaction, ... state change.
- P4826_04435 [iscS] -> P4826_06570 [TST]/P4826_17970 [TST]
- P4826_04435 [iscS] -> P4826_06625 [tusA]
- P4826_18525 [moaD] --- moeB
- P4826_18525 [moaD] -> P4826_18545 [MOCS2B]
- P4826_04435 [iscS] -> moeB

## Genes
- P4826_04435: IscS subfamily cysteine desulfurase [K04487; EC 2.8.1.7]
- P4826_06570: rhodanese-like domain-containing protein [K01011; EC 2.8.1.1, 2.8.1.2]
- P4826_17970: sulfurtransferase [K01011; EC 2.8.1.1, 2.8.1.2]
- P4826_06625: sulfurtransferase TusA family protein [K04085; EC 2.8.1.-]
- mnmA (P4826_13570): (GenBank) tRNA 2-thiouridine(34) synthase MnmA [K00566; EC 2.8.1.13]
- P4826_18545: molybdenum cofactor biosynthesis protein MoaE [K03635; EC 2.8.1.12]
- moaA (P4826_05345): (GenBank) GTP 3',8-cyclase MoaA [K03639; EC 4.1.99.22]
- P4826_18525: MoaD/ThiS family protein [K03636]
- moeB (P4826_08675): (GenBank) molybdopterin-synthase adenylyltransferase MoeB [K21029; EC 2.7.7.80]
- moaC (P4826_13770): (GenBank) cyclic pyranopterin monophosphate synthase MoaC [K03637; EC 4.6.1.17]
- mog (P4826_18050): (GenBank) molybdopterin adenylyltransferase [K03831; EC 2.7.7.75]
- thiS (P4826_05135): (GenBank) sulfur carrier protein ThiS [K03154]

The pathway described above: Sulfur relay system - Diaphorobacter limosus
KEGG pathway dls04122
Class: Genetic Information Processing > Folding, sorting and degradation
